# RNA biosynthesis > RNA polymerase II-dependent transcription > transcription elongation > PAF1C transcription initiation and elongation complex > component ELF7/PAF1

Organism: Brassica napus
Source: MapMan bin assignment (PLAZA 5.0)

Genes assigned to this bin (2):
- A10p33120
- C09p74080

Identifier: 15.3.5.1.1
Parent bin: RNA biosynthesis > RNA polymerase II-dependent transcription > transcription elongation > PAF1C transcription initiation and elongation complex
